CTP biosynthesis via de novo pathway in Streptomyces paradoxus

Class: Pyrimidine metabolism. Proteins placed by automatic annotation (unreviewed entries).

Sub-pathway: UDP from UMP (UMPK route)
Step 1 of 1: UMP kinase (EC 2.7.4.22). Genes: pyrH (HNR57_006046, A0A7W9TIN9)
  UMP + ATP = UDP + ADP [RHEA:24400]

Sub-pathway: CTP from UDP
Step 2 of 2: CTP synthase (glutamine hydrolyzing) (EC 6.3.4.2). Genes: pyrG (HNR57_004575, A0A7W9TER9)
  UTP + L-glutamine + ATP + H2O = CTP + L-glutamate + ADP + phosphate + 2 H(+) [RHEA:26426]
  L-glutamine + H2O = L-glutamate + NH4(+) [RHEA:15889]
  UTP + NH4(+) + ATP = CTP + ADP + phosphate + 2 H(+) [RHEA:16597]
